5-methoxycarbonylmethyl-2-thiouridine-tRNA biosynthesis in Neogobius melanostomus

Class: tRNA modification. Proteins placed by automatic annotation (unreviewed entries).

Member: molybdopterin-synthase adenylyltransferase (EC 2.7.7.80); molybdopterin synthase sulfurtransferase (EC 2.8.1.11). Genes: MOCS3 (A0A8C6STH7)
  [molybdopterin-synthase sulfur-carrier protein]-C-terminal Gly-Gly + ATP + H(+) = [molybdopterin-synthase sulfur-carrier protein]-C-terminal Gly-Gly-AMP + diphosphate [RHEA:43616]
  [molybdopterin-synthase sulfur-carrier protein]-C-terminal Gly-Gly-AMP + S-sulfanyl-L-cysteinyl-[cysteine desulfurase] + AH2 = [molybdopterin-synthase sulfur-carrier protein]-C-terminal-Gly-aminoethanethioate + L-cysteinyl-[cysteine desulfurase] + A + AMP + 2 H(+) [RHEA:48612]
Member: molybdopterin synthase sulfurtransferase (EC 2.8.1.11); molybdopterin-synthase adenylyltransferase (EC 2.7.7.80). Genes: MOCS3 (A0A8C6SPJ0)
  [molybdopterin-synthase sulfur-carrier protein]-C-terminal Gly-Gly-AMP + S-sulfanyl-L-cysteinyl-[cysteine desulfurase] + AH2 = [molybdopterin-synthase sulfur-carrier protein]-C-terminal-Gly-aminoethanethioate + L-cysteinyl-[cysteine desulfurase] + A + AMP + 2 H(+) [RHEA:48612]
  [molybdopterin-synthase sulfur-carrier protein]-C-terminal Gly-Gly + ATP + H(+) = [molybdopterin-synthase sulfur-carrier protein]-C-terminal Gly-Gly-AMP + diphosphate [RHEA:43616]
Member: tRNA carboxymethyluridine synthase (EC 2.3.1.311). Genes: ENSNMLG00000027112.1 (A0A8C6V1P5)
  uridine(34) in tRNA + acetyl-CoA + S-adenosyl-L-methionine + H2O = 5-(carboxymethyl)uridine(34) in tRNA + 5'-deoxyadenosine + L-methionine + CoA + 2 H(+) [RHEA:61020]
Other members. Genes: ENSNMLG00000007769.1 (A0A8C6SUA6), CTU2 (A0A8C6T0C2), ENSNMLG00000007875.1 (A0A8C6T1K0), ENSNMLG00000018279.1 (A0A8C6U2Q2), ENSNMLG00000020871.1 (A0A8C6UF74), CTU1 (A0A8C6UNV9), URM1 (A0A8C6WUG8)
